A KEGG organism pathway
Organism: Aneurinibacillus thermoaerophilus (Prokaryotes > Bacteria > Bacilli > Aneurinibacillus)
Genes are placed on KEGG's reference pathway by orthology. The organism may not use every step.

Reactions:
- L-Selenocysteine => L-Alanine + Hydrogen selenide. L-Selenocysteine + Reduced acceptor <=> Hydrogen selenide + L-Alanine + Acceptor (R03599, EC 4.4.1.16). Catalysed by cysteine desulfurase / selenocysteine lyase: K3F53_15725.
- Selenate => Adenylyl selenate. ATP + Selenate <=> Diphosphate + Adenylyl selenate (R04929, EC 2.7.7.4). Catalysed by sulfate adenylyltransferase: sat (K3F53_03330).
- Selenohomocysteine => L-Selenomethionine. Selenohomocysteine + 5-Methyltetrahydropteroyltri-L-glutamate <=> L-Selenomethionine + Tetrahydropteroyltri-L-glutamate (R09365, EC 2.1.1.13). Catalysed by 5-methyltetrahydrofolate--homocysteine methyltransferase: metH (K3F53_16260); methionine synthase / methylenetetrahydrofolate reductase (NADH): K3F53_16255.
- L-Selenomethionine => Selenomethionyl-tRNA(Met). ATP + L-Selenomethionine + tRNA(Met) <=> AMP + Diphosphate + Selenomethionyl-tRNA(Met) (R04773, EC 6.1.1.10). Catalysed by methionyl-tRNA synthetase: metG (K3F53_00485).
- Selenite => Hydrogen selenide. Hydrogen selenide + 3 NADP+ + 3 H2O <=> Selenite + 3 NADPH + 5 H+ (R03596, EC 1.8.1.9). Catalysed by thioredoxin reductase (NADPH): K3F53_04965, K3F53_06345, trxB (K3F53_16650).
- Methylselenic acid => Methaneselenol. 2 NADPH + 2 H+ + Methylselenic acid <=> 2 NADP+ + 2 H2O + Methaneselenol (R09372, EC 1.8.1.9). Catalysed by thioredoxin reductase (NADPH): K3F53_04965, K3F53_06345, trxB.

Name of this pathway: Selenocompound metabolism - Aneurinibacillus thermoaerophilus
KEGG pathway athe00450
Class: Metabolism > Metabolism of other amino acids
